Oxidative Phosphorylation in Paenibacillus pini JCM 16418
Subsystem of EMBL GEMs Paenibacillus pini JCM 16418, a genome-scale metabolic model of Paenibacillus pini JCM 16418. It holds 7 reactions and 11 genes.
The model file names no subsystems; reactions are grouped by the subsystem or pathway that their identifiers have in BiGG, VMH, KEGG or MetaCyc, so a group may be only a fragment of its pathway.

1. Dimethyl sulfoxide reductase (Demethylmenaquinol 8)
   2-Demethylmenaquinol 8 [cytosol] + Dimethyl sulfoxide [extracellular space] => 2-Demethylmenaquinone 8 [cytosol] + Dimethyl sulfide [extracellular space] + H2O [extracellular space]

2. Glucose dehydrogenase (ubiquinone-8 as acceptor) (periplasm)
   Ubiquinone-8 [cytosol] + D-Glucose [periplasm] + H2O [periplasm] => Ubiquinol-8 [cytosol] + D-Gluconate [periplasm] + H+ [periplasm]
   Genes: WP_036647425.1

3. NADPH Quinone Reductase (Ubiquinone-8)
   H+ + NADPH + Ubiquinone-8 => NADP+ + Ubiquinol-8  (cytosol)
   Genes: WP_036646959.1

4. QRr
   H+ + NADPH + Ubiquinone => NADP+ + Ubiquinol  (cytosol)
   Genes: WP_036646959.1

5. Thioredoxin reductase (NADPH), EC 1.8.1.9
   H+ + NADPH + Oxidized thioredoxin => NADP+ + Reduced thioredoxin  (cytosol)
   Genes: WP_036648784.1 or WP_036649690.1 or WP_036649961.1 or WP_036650338.1 or WP_036652697.1 or WP_036652716.1 or (WP_036645592.1 and WP_036650338.1) or (WP_036649199.1 and WP_036650338.1) or (WP_036649199.1 and WP_036652716.1)

6. Crotonobetainyl-CoA: carnitine CoA transferase, EC 2.8.3.21
   L-Carnitine + Crotonobetainyl-CoA <=> L-Carnitinyl-CoA + Crotonobetaine  (cytosol)

7. Carnityl-CoA dehydratse, EC 4.2.1.149
   L-Carnitinyl-CoA <=> Crotonobetainyl-CoA + H2O  (cytosol)
   Genes: WP_036646966.1

Genes: WP_036646966.1, WP_036647425.1, WP_036646959.1, WP_036648784.1, WP_036649690.1, WP_036649961.1, WP_036650338.1, WP_036652697.1, WP_036652716.1, WP_036645592.1, WP_036649199.1